Starch and sucrose metabolism in Citrobacter freundii ERR2221339
Subsystem of AGORA2 Citrobacter freundii ERR2221339, a genome-scale metabolic model of Citrobacter freundii ERR2221339, version 2.01. It holds 21 reactions and 13 genes.

reaction | equation | compartment | EC | gene rule | PMID
Amylomaltase (maltotriose) | Maltose + maltotriose -> D-glucose + Maltotetraose | cytosol | 2.4.1.25 | ERR2221339.contigs.RAST.CDS.1693 | -
beta-glucosidase (methyl-alpha-D-glucoside) | H2O + alpha-Methyl-D-glucoside <-> D-glucose + methanol | cytosol | 3.2.1.21 | ERR2221339.contigs.RAST.CDS.1953 | -
beta-glucosidase | H2O + beta-Methylglucoside <-> D-glucose + methanol | cytosol | 3.2.1.21 | ERR2221339.contigs.RAST.CDS.1953 | -
Amylomaltase (maltotetraose) | Maltose + Maltotetraose -> D-glucose + maltopentaose | cytosol | 2.4.1.25 | ERR2221339.contigs.RAST.CDS.1693 | -
Amylomaltase (maltopentaose) | Maltose + maltopentaose -> D-glucose + Maltohexaose | cytosol | 2.4.1.25 | ERR2221339.contigs.RAST.CDS.1693 | -
Amylomaltase (maltohexaose) | Maltose + Maltohexaose -> D-glucose + maltoheptaose | cytosol | 2.4.1.25 | ERR2221339.contigs.RAST.CDS.1693 | -
Maltodextrin phosphorylase (maltoheptaose) | maltoheptaose + phosphate <-> D-Glucose 1-phosphate + Maltohexaose | cytosol | 2.4.1.1 | ERR2221339.contigs.RAST.CDS.1694 | -
Maltodextrin phosphorylase (maltopentaose) | maltopentaose + phosphate <-> D-Glucose 1-phosphate + Maltotetraose | cytosol | 2.4.1.1 | ERR2221339.contigs.RAST.CDS.1694 | -
Maltodextrin phosphorylase (maltohexaose) | Maltohexaose + phosphate <-> D-Glucose 1-phosphate + maltopentaose | cytosol | 2.4.1.1 | ERR2221339.contigs.RAST.CDS.1694 | -
1,4-beta-D-Glucan glucohydrolase | cellobiose + H2O -> 2 D-glucose | cytosol | 3.2.1.21 | ERR2221339.contigs.RAST.CDS.1953 | -
beta-fructofuranosidase | H2O + Sucrose 6-phosphate -> D-Fructose + D-Glucose 6-phosphate | cytosol | 3.2.1.26 | - | -
alpha,alpha-trehalose-phosphate synthase (UDP-forming) | D-Glucose 6-phosphate + UDPglucose -> H+ + alpha,alpha-Trehalose 6-phosphate + UDP | cytosol | 2.4.1.15 | ERR2221339.contigs.RAST.CDS.1185 | -
trehalose-6-phosphate hydrolase | H2O + alpha,alpha-Trehalose 6-phosphate -> D-Glucose 6-phosphate + D-glucose | cytosol | 3.2.1.93 | ERR2221339.contigs.RAST.CDS.3892 | -
trehalose-phosphatase | H2O + alpha,alpha-Trehalose 6-phosphate -> phosphate + Trehalose | cytosol | 3.1.3.12 | ERR2221339.contigs.RAST.CDS.1184 | -
Alpha, Alpha-Trehalase | H2O + Trehalose -> 2 D-glucose | cytosol | 3.2.1.28 | ERR2221339.contigs.RAST.CDS.4600 or ERR2221339.contigs.RAST.CDS.1782 | -
glycogen synthase (ADPGlc) | ADP alpha-D-glucoside(2-) -> ADP + Glycogen + H+ | cytosol | 2.4.1.21 | ERR2221339.contigs.RAST.CDS.1702 | -
glycogen phosphorylase | Glycogen + phosphate -> D-Glucose 1-phosphate | cytosol | - | ERR2221339.contigs.RAST.CDS.1694 or ERR2221339.contigs.RAST.CDS.1701 | -
Alpha-Glucosidase | H2O + Maltose -> 2 D-glucose | cytosol | 3.2.1.20 | ERR2221339.contigs.RAST.CDS.2798 | -
maltose-6-phosphate hydrolase | H2O + Maltose 6-phosphate -> D-Glucose 6-phosphate + D-glucose | cytosol | 3.2.1.122 | - | -
maltose O-acetyltransferase | Acetyl-CoA + Maltose <-> Acetyl-maltose + CoA | cytosol | 2.3.1.79 | ERR2221339.contigs.RAST.CDS.2723 | -
UDPglucose Pyrophosphohydrolase | H2O + UDPglucose -> D-Glucose 1-phosphate + 2 H+ + UMP | cytosol | 3.6.1.45, 3.6.1.8, 3.6.1.9 | ERR2221339.contigs.RAST.CDS.2701 | -